Organism: Thiopseudomonas alkaliphila B4199, genome GCF_001267175.1 (Gammaproteobacteria); 4 of 12 orthologous groups of one pathway present.

- MenH, 2-succinyl-6-hydroxy-2,4-cyclohexadiene-1-carboxylate synthase (COG0596; EC 4.2.99.20): AKN87_RS02855 (WP_053102394.1, 291 aa), AKN87_RS07560 (WP_053103020.1, 292 aa), AKN87_RS08170 (WP_053103107.1, 238 aa)
  5-enolpyruvoyl-6-hydroxy-2-succinyl-cyclohex-3-ene-1-carboxylate = (1R,6R)-6-hydroxy-2-succinyl-cyclohexa-2,4-diene-1-carboxylate + pyruvate
- MenE/FadK, O-succinylbenzoic acid-CoA ligase (COG0318; EC 6.2.1.26): AKN87_RS01295 (WP_053102233.1, 563 aa), AKN87_RS04635 (WP_053102633.1, 559 aa), AKN87_RS08285 (WP_053103656.1, 545 aa), AKN87_RS10290 (WP_053101032.1, 540 aa), AKN87_RS10560 (WP_053103392.1, 524 aa)
  2-succinylbenzoate + ATP + CoA = 2-succinylbenzoyl-CoA + AMP + diphosphate
- FadM, 1,4-dihydroxy-2-naphthoyl-CoA hydrolase (COG0824; EC 3.1.2.28): AKN87_RS01425 (WP_053102034.1, 145 aa), AKN87_RS05115 (WP_053102685.1, 142 aa), AKN87_RS06380 (WP_053102844.1, 150 aa)
  1,4-dihydroxy-2-naphthoyl-CoA + H2O = 1,4-dihydroxy-2-naphthoate + CoA + H(+)
- Add, 6-amino-6-deoxyfutalosine deaminase (COG1816; EC 3.5.4.40): AKN87_RS07435 (WP_053102999.1, 328 aa), AKN87_RS08450 (WP_053103146.1, 316 aa)
  6-amino-6-deoxyfutalosine + H2O + H(+) = futalosine + NH4(+)
Not found in this genome: MenF (COG1169), MenD (COG1165), MenC (COG1441), MenB (COG0447), MenA (COG1575), MqnA (COG1427), MtnN (COG0775), MqnD (COG2107)

Pathway or system: Menaquinone biosynthesis.
